Organism: Homo sapiens
Evidence: text mining, prediction, high-throughput screens or automatic expansion of pathway diagrams; not curated as such by hand

Text-mined or predicted regulation:
- FOXA1 (Hepatocyte nuclear factor 3-alpha) regulates transcription of [this gene product] [PAZAR, DoRothEA confidence D; PMID 21572391]
- Transcription factors without a cited paper, each regulates transcription of [this gene product]: CEBPA, EGR1, ESR1, PRDM14, SOX2, TAL1, TFAP2C [PAZAR, DoRothEA confidence D]; CTCF [HOCOMOCO, JASPAR, PAZAR, DoRothEA confidence C]; GATA3 [HOCOMOCO, PAZAR, DoRothEA confidence C]

Target: C5orf47
Identifier: Q569G3
Protein name: Uncharacterized protein C5orf47